Primary root development

Organism: Ostreococcus lucimarinus
Source: Plant Reactome R-OLU-9030654; GO: primary root development (GO:0080022)

Inferred computationally, by protein orthology, from the curated rice pathway; names of forms and residue numbers follow that pathway's proteins.

Parent pathway: Root structure development

Steps (the source gives no order):

(1) Expression of GATB
Outputs: OSTLU_17170
Compartment: mitochondrial matrix

(2) Expression of TOP1
Outputs: OSTLU_17621
Compartment: nucleoplasm

Members (2): OSTLU_17170, OSTLU_17621